Cholesterol metabolism in Vibrio splendidus
Subsystem of Vibrio_splendidus_S43_bc38_testmultiplegenomes (TheMEMOLab/SalmonMicrobialGenomeAtlas_SMGA), a genome-scale metabolic model of Vibrio splendidus. It holds 5 reactions and 4 genes.

1. Dimethylallyltranstransferase, EC 2.5.1.1
   Dimethylallyl diphosphate + Isopentenyl diphosphate -> Geranyl diphosphate + Diphosphate  (cytosol)
   Genes: Vibrio_splendidus_S43_bc38__testmultiplegenomes.RAST.CDS.670

2. Geranyltranstransferase, EC 2.5.1.10
   Geranyl diphosphate + Isopentenyl diphosphate -> Farnesyl diphosphate + Diphosphate  (cytosol)
   Genes: Vibrio_splendidus_S43_bc38__testmultiplegenomes.RAST.CDS.670

3. Farnesyltranstransferase (Trans, Trans, Cis-Geranylgeranyl Diphosphate-Generating), EC 2.5.1.-
   Farnesyl diphosphate + Isopentenyl diphosphate -> Diphosphate + trans,trans,cis-Geranylgeranyl diphosphate  (cytosol)
   Genes: Vibrio_splendidus_S43_bc38__testmultiplegenomes.RAST.CDS.730

4. Octaprenyl pyrophosphate synthase, EC 2.5.1.90
   Farnesyl diphosphate + 5 Isopentenyl diphosphate -> all-trans-Octaprenyl diphosphate + 5 Diphosphate  (cytosol)
   Genes: Vibrio_splendidus_S43_bc38__testmultiplegenomes.RAST.CDS.2891

5. (R)-Mevalonate:NADP+ Oxidoreductase (Coa Acylating)
   CoA + (R)-mevalonate + 2 NADP+ <-> 2 H+ + Hydroxymethylglutaryl-CoA + 2 NADPH  (cytosol)
   Genes: Vibrio_splendidus_S43_bc38__testmultiplegenomes.RAST.CDS.3709